DOC2A: predicted functional interactions
Reactome functional interaction network. Organism: Homo sapiens.

DOC2A has a predicted functional interaction (classifier score) with DOC2B (0.92), SYT10 (0.89), SYT12 (0.93), SYT13 (0.93), SYT5 (0.92), SYT6 (0.89), SYT8 (0.93), SYT9 (0.93).